pyruvate fermentation to (S)-lactate

Organism: Dianthus caryophyllus
Source: CarnationCyc enzyme list, placed on PMN pathways by enzyme name (computationally predicted pathway/genome database)

Identifier: PWY-5481
Synonyms: pyruvic acid fermentation to L-lactic acid
Pathway class: Pyruvate Fermentation to Lactate
Evidence in the reference record: computational

Summary (from the reference record of this pathway):
Pyruvate, the final product of glycolysis, is often converted to lactate in the absence of oxygen. The reaction helps the organism alleviate excess of reducing power in the form of NADH. The enzyme catalyzing this reaction, lactate dehydrogenase, is found in most organisms, including both prokaryotes and eukaryotes. Although there is evidence for protein with similarity to lactate dehydrogenase in Arabidopsis, the biochemical activity and biological importance of this enzyme has not been characterized in this species. But, there is evidence that lactose dehydrogenase transcripts are up-regulated in other plant species, such as tomato, under anoxic conditions. An accompanying rise in lactate dehydrogenase activity occurs under these conditions [PMID 9426593]. pyruvate, the final product of glycolysis, is often converted to lactate in the absence of oxygen. The reaction helps the organism alleviate excess of reducing power in the form of NADH. The enzyme catalyzing this reaction, lactate dehydrogenase, is found in most organisms, including both prokaryotes and eukaryotes.

Steps:
1. pyruvate + NADH + H+ <=> (S)-lactate + NAD+ (EC 1.1.1.27; L-LACTATE-DEHYDROGENASE-RXN)
   enzyme: lactate dehydrogenase, encoded by DCA51655
   enzyme: L-lactate dehydrogenase, encoded by DCA44854

Genes (2): DCA51655, DCA44854
